Organism: Utricularia gibba
Source: MapMan bin assignment (PLAZA 5.0)

Genes assigned to this bin (2):
- unitig_578.g16429
- unitig_8.g4706

MapMan bin: External stimuli response > toxic compounds > arsenic > glutathione-mediated detoxification > phytochelatin synthase (PCS)
Identifier: 26.7.2.3.1
Parent bin: External stimuli response > toxic compounds > arsenic > glutathione-mediated detoxification
